Urea degradation in Mycobacterium sinensis

Class: Nitrogen metabolism. Proteins placed by automatic annotation (unreviewed entries).

Sub-pathway: CO(2) and NH(3) from urea (urease route)
Step 1 of 1: urease (EC 3.5.1.5). Genes: ureC (JDM601_0272, F5YYV7), ureB (JDM601_0273, F5YYV8)
  urea + 2 H2O + H(+) = hydrogencarbonate + 2 NH4(+) [RHEA:20557]
